Organism: Hordeum vulgare
Source: MapMan bin assignment (PLAZA 5.0)

Genes assigned to this bin (4):
Horvu_MOREX_5H01G163200, Horvu_MOREX_7H01G596300, Horvu_MOREX_1H01G126400, Horvu_MOREX_6H01G152800

MapMan bin: Chromatin organisation > post-translational histone modification > histone lysine methylation > class-I histone methyltransferase activities > PRC2 histone methylation complex > associated protein factors > PRC2-VRN-interacting factor (VIN3/VEL)
Identifier: 12.3.3.2.1.2.2
Parent bin: Chromatin organisation > post-translational histone modification > histone lysine methylation > class-I histone methyltransferase activities > PRC2 histone methylation complex > associated protein factors
